1-deoxy-D-xylulose 5-phosphate biosynthesis in Vulgatibacter incomptus

Class: Metabolic intermediate biosynthesis. Proteins placed by automatic annotation (unreviewed entries).

Sub-pathway: 1-deoxy-D-xylulose 5-phosphate from D-glyceraldehyde 3-phosphate and pyruvate
Step 1 of 1: 1-deoxy-D-xylulose-5-phosphate synthase (EC 2.2.1.7). Genes: dxs (AKJ08_1262, A0A0K1PBH4)
  D-glyceraldehyde 3-phosphate + pyruvate + H(+) = 1-deoxy-D-xylulose 5-phosphate + CO2 [RHEA:12605]
